L-valine biosynthesis in Exobacillus caeni

Class: Amino-acid biosynthesis. Proteins placed by automatic annotation (unreviewed entries).

Sub-pathway: L-valine from pyruvate
Step 1 of 4: acetolactate synthase (EC 2.2.1.6). Genes: ilvN (FCL54_00340, A0A5R9F6Z0), ilvB (FCL54_00335, A0A5R9F955)
  2 pyruvate + H(+) = (2S)-2-acetolactate + CO2 [RHEA:25249]
Step 2 of 4: ketol-acid reductoisomerase (NADP(+)) (EC 1.1.1.86); ketol-acid reductoisomerase [NAD(P)(+)] (EC 1.1.1.383). Genes: ilvC (FCL54_00345, A0A5R9F4Z8)
  (2R)-2,3-dihydroxy-3-methylbutanoate + NADP(+) = (2S)-2-acetolactate + NADPH + H(+) [RHEA:22068]
  (2R,3R)-2,3-dihydroxy-3-methylpentanoate + NADP(+) = (S)-2-ethyl-2-hydroxy-3-oxobutanoate + NADPH + H(+) [RHEA:13493]
Step 3 of 4: dihydroxy-acid dehydratase (EC 4.2.1.9). Genes: ilvD (FCL54_00330, A0A5R9F8E7)
  (2R)-2,3-dihydroxy-3-methylbutanoate = 3-methyl-2-oxobutanoate + H2O [RHEA:24809]
  (2R,3R)-2,3-dihydroxy-3-methylpentanoate = (S)-3-methyl-2-oxopentanoate + H2O [RHEA:27694]
Step 4 of 4: branched-chain-amino-acid transaminase (EC 2.6.1.42). Genes: ilvE (FCL54_00325, A0A5R9FAW1)
  L-isoleucine + 2-oxoglutarate = (S)-3-methyl-2-oxopentanoate + L-glutamate [RHEA:24801]
  L-valine + 2-oxoglutarate = 3-methyl-2-oxobutanoate + L-glutamate [RHEA:24813]
  L-leucine + 2-oxoglutarate = 4-methyl-2-oxopentanoate + L-glutamate [RHEA:18321]
